A KEGG organism pathway
Organism: Caldicellulosiruptor acetigenus 6A (Prokaryotes > Bacteria > other Bacillota > Caldicellulosiruptor)
Genes are placed on KEGG's reference pathway by orthology. The organism may not use every step.

## Interactions and regulation (reference wiring, genes placed by orthology)
* Key: -> activation, -| inhibition, => induced expression, =| repressed expression, --- binding, -+- dissociation, ..> indirect effect, -/- lost interaction, ... state change.
* Calla_1127 [iscS]/Calla_0965 [iscS] -> Calla_1171 [tusA]
* Calla_1127 [iscS]/Calla_0965 [iscS] -> Calla_1290 [moeB]
* Calla_1127 [iscS]/Calla_0965 [iscS] -> Calla_0964 [thiI]
* Calla_0964 [thiI] --- Calla_2033 [thiF]
* Calla_2036 [thiS]/Calla_2161 [thiS] -> Calla_2033 [thiF]

## Genes
* Calla_1127: Cysteine desulfurase [K04487; EC 2.8.1.7]
* Calla_0965: aminotransferase class V [K04487; EC 2.8.1.7]
* Calla_1171: SirA-like domain-containing protein [K04085; EC 2.8.1.-]
* Calla_1125: tRNA-specific 2-thiouridylase mnmA [K00566; EC 2.8.1.13]
* Calla_1290: UBA/THIF-type NAD/FAD binding protein [K21029; EC 2.7.7.80]
* Calla_1283: molybdenum cofactor biosynthesis protein C [K03637; EC 4.6.1.17]
* Calla_1282: molybdenum cofactor synthesis domain protein [K03831; EC 2.7.7.75]
* Calla_0964: tRNA sulfurtransferase [K03151; EC 2.8.1.4]
* Calla_2036: thiamine biosynthesis protein ThiS [K03154]
* Calla_2161: thiamineS protein [K03154]
* Calla_2033: thiamine biosynthesis protein ThiF [K03148; EC 2.7.7.73]

Name of this pathway: Sulfur relay system - Caldicellulosiruptor acetigenus 6A
KEGG pathway clc04122
Class: Genetic Information Processing > Folding, sorting and degradation
